FMN biosynthesis in Sideroxydans lithotrophicus ES-1

Class: Cofactor biosynthesis. Proteins placed by automatic annotation (unreviewed entries).

Sub-pathway: FMN from riboflavin (ATP route)
Step 1 of 1: riboflavin kinase (EC 2.7.1.26); FAD synthase (EC 2.7.7.2). Genes: Slit_2091 (D5CU07)
  riboflavin + ATP = FMN + ADP + H(+) [RHEA:14357]
  FMN + ATP + H(+) = FAD + diphosphate [RHEA:17237]
